PanModel (Yeast-Species-GEMs, pan): Biosynthesis of secondary metabolites (part 3 of 3)
Organism: Saccharomyces cerevisiae S288C
601 reactions and 281 genes.

reaction | equation | compartment | EC | gene rule | PMID
ethanolaminephosphotransferase (1-16:1, 2-16:1), ER membrane | diglyceride (1-16:1, 2-16:1) + CDP-ethanolamine → H+ + CMP + phosphatidylethanolamine (1-16:1, 2-16:1) | endoplasmic reticulum membrane | 2.7.8.1, 2.7.8.2 | CPT1 | -
PE methyltransferase (1-16:1, 2-16:1), ER membrane | S-adenosyl-L-methionine + phosphatidylethanolamine (1-16:1, 2-16:1) → H+ + S-adenosyl-L-homocysteine + phosphatidyl-N-methylethanolamine (1-16:1, 2-16:1) | endoplasmic reticulum membrane | 2.1.1.17, 2.1.1.71 | CHO2 or OPI3 | -
phosphatidyl-N-methylethanolamine methyltransferase (1-16:1, 2-16:1), ER membrane | S-adenosyl-L-methionine + phosphatidyl-N-methylethanolamine (1-16:1, 2-16:1) → H+ + S-adenosyl-L-homocysteine + phosphatidyl-N,N-dimethylethanolamine (1-16:1, 2-16:1) | endoplasmic reticulum membrane | 2.1.1.17, 2.1.1.71 | OPI3 | -
phosphatidyl-N,N-dimethylethanolamine methyltransferase (1-16:1, 2-16:1), ER membrane | S-adenosyl-L-methionine + phosphatidyl-N,N-dimethylethanolamine (1-16:1, 2-16:1) → H+ + S-adenosyl-L-homocysteine + phosphatidylcholine (1-16:1, 2-16:1) | endoplasmic reticulum membrane | 2.1.1.17, 2.1.1.71 | OPI3 | -
cholinephosphotransferase (1-16:1, 2-16:1), ER membrane | diglyceride (1-16:1, 2-16:1) + CDP-choline → H+ + CMP + phosphatidylcholine (1-16:1, 2-16:1) | endoplasmic reticulum membrane | 2.7.8.1, 2.7.8.2 | CPT1 | -
1-acyl-sn-glycerol-3-phosphate acyltransferase (1-16:1, 2-18:1), ER membrane | oleoyl-CoA + 1-acyl-sn-glycerol 3-phosphate (16:1) → CoA + phosphatidate (1-16:1, 2-18:1) | endoplasmic reticulum membrane | 2.3.1.23, 2.3.1.51 | SLC1 or ALE1 | -
PA phosphatase (1-16:1, 2-18:1), ER membrane | H2O + phosphatidate (1-16:1, 2-18:1) → phosphate + diglyceride (1-16:1, 2-18:1) | endoplasmic reticulum membrane | 3.1.3.4 | PAH1 | -
DAG kinase (1-16:1, 2-18:1), ER membrane | diglyceride (1-16:1, 2-18:1) + CTP → H+ + phosphatidate (1-16:1, 2-18:1) + CDP | endoplasmic reticulum membrane | 2.7.1.174 | DGK1 | -
CDP-diacylglycerol synthase (1-16:1, 2-18:1), ER membrane | H+ + phosphatidate (1-16:1, 2-18:1) + CTP ⇌ diphosphate + CDP-diacylglycerol (1-16:1, 2-18:1) | endoplasmic reticulum membrane | 2.7.7.41 | CDS1 | -
PS synthase (1-16:1, 2-18:1), ER membrane | CDP-diacylglycerol (1-16:1, 2-18:1) + L-serine → H+ + CMP + phosphatidyl-L-serine (1-16:1, 2-18:1) | endoplasmic reticulum membrane | 2.7.8.8 | CHO1 | -
ethanolaminephosphotransferase (1-16:1, 2-18:1), ER membrane | diglyceride (1-16:1, 2-18:1) + CDP-ethanolamine → H+ + CMP + phosphatidylethanolamine (1-16:1, 2-18:1) | endoplasmic reticulum membrane | 2.7.8.1, 2.7.8.2 | CPT1 | -
PE methyltransferase (1-16:1, 2-18:1), ER membrane | S-adenosyl-L-methionine + phosphatidylethanolamine (1-16:1, 2-18:1) → H+ + S-adenosyl-L-homocysteine + phosphatidyl-N-methylethanolamine (1-16:1, 2-18:1) | endoplasmic reticulum membrane | 2.1.1.17, 2.1.1.71 | CHO2 or OPI3 | -
phosphatidyl-N-methylethanolamine methyltransferase (1-16:1, 2-18:1), ER membrane | S-adenosyl-L-methionine + phosphatidyl-N-methylethanolamine (1-16:1, 2-18:1) → H+ + S-adenosyl-L-homocysteine + phosphatidyl-N,N-dimethylethanolamine (1-16:1, 2-18:1) | endoplasmic reticulum membrane | 2.1.1.17, 2.1.1.71 | OPI3 | -
phosphatidyl-N,N-dimethylethanolamine methyltransferase (1-16:1, 2-18:1), ER membrane | S-adenosyl-L-methionine + phosphatidyl-N,N-dimethylethanolamine (1-16:1, 2-18:1) → H+ + S-adenosyl-L-homocysteine + phosphatidylcholine (1-16:1, 2-18:1) | endoplasmic reticulum membrane | 2.1.1.17, 2.1.1.71 | OPI3 | -
cholinephosphotransferase (1-16:1, 2-18:1), ER membrane | diglyceride (1-16:1, 2-18:1) + CDP-choline → H+ + CMP + phosphatidylcholine (1-16:1, 2-18:1) | endoplasmic reticulum membrane | 2.7.8.1, 2.7.8.2 | CPT1 | -
glycerol-3-phosphate acyltransferase (18:1), ER membrane | oleoyl-CoA + glycerol 3-phosphate → CoA + 1-acyl-sn-glycerol 3-phosphate (18:1) | endoplasmic reticulum membrane | 2.3.1.15, 2.3.1.42 | SCT1 | -
1-acyl-sn-glycerol-3-phosphate acyltransferase (1-18:1, 2-16:1), ER membrane | palmitoleoyl-CoA(4-) + 1-acyl-sn-glycerol 3-phosphate (18:1) → CoA + phosphatidate (1-18:1, 2-16:1) | endoplasmic reticulum membrane | 2.3.1.23, 2.3.1.51 | ALE1 | -
PA phosphatase (1-18:1, 2-16:1), ER membrane | H2O + phosphatidate (1-18:1, 2-16:1) → phosphate + diglyceride (1-18:1, 2-16:1) | endoplasmic reticulum membrane | 3.1.3.4 | PAH1 | -
DAG kinase (1-18:1, 2-16:1), ER membrane | diglyceride (1-18:1, 2-16:1) + CTP → H+ + phosphatidate (1-18:1, 2-16:1) + CDP | endoplasmic reticulum membrane | 2.7.1.174 | DGK1 | -
CDP-diacylglycerol synthase (1-18:1, 2-16:1), ER membrane | H+ + phosphatidate (1-18:1, 2-16:1) + CTP ⇌ diphosphate + CDP-diacylglycerol (1-18:1, 2-16:1) | endoplasmic reticulum membrane | 2.7.7.41 | CDS1 | -
PS synthase (1-18:1, 2-16:1), ER membrane | CDP-diacylglycerol (1-18:1, 2-16:1) + L-serine → H+ + CMP + phosphatidyl-L-serine (1-18:1, 2-16:1) | endoplasmic reticulum membrane | 2.7.8.8 | CHO1 | -
ethanolaminephosphotransferase (1-18:1, 2-16:1), ER membrane | diglyceride (1-18:1, 2-16:1) + CDP-ethanolamine → H+ + CMP + phosphatidylethanolamine (1-18:1, 2-16:1) | endoplasmic reticulum membrane | 2.7.8.1, 2.7.8.2 | CPT1 | -
PE methyltransferase (1-18:1, 2-16:1), ER membrane | S-adenosyl-L-methionine + phosphatidylethanolamine (1-18:1, 2-16:1) → H+ + S-adenosyl-L-homocysteine + phosphatidyl-N-methylethanolamine (1-18:1, 2-16:1) | endoplasmic reticulum membrane | 2.1.1.17, 2.1.1.71 | CHO2 or OPI3 | -
phosphatidyl-N-methylethanolamine methyltransferase (1-18:1, 2-16:1), ER membrane | S-adenosyl-L-methionine + phosphatidyl-N-methylethanolamine (1-18:1, 2-16:1) → H+ + S-adenosyl-L-homocysteine + phosphatidyl-N,N-dimethylethanolamine (1-18:1, 2-16:1) | endoplasmic reticulum membrane | 2.1.1.17, 2.1.1.71 | OPI3 | -
phosphatidyl-N,N-dimethylethanolamine methyltransferase (1-18:1, 2-16:1), ER membrane | S-adenosyl-L-methionine + phosphatidyl-N,N-dimethylethanolamine (1-18:1, 2-16:1) → H+ + S-adenosyl-L-homocysteine + phosphatidylcholine (1-18:1, 2-16:1) | endoplasmic reticulum membrane | 2.1.1.17, 2.1.1.71 | OPI3 | -
cholinephosphotransferase (1-18:1, 2-16:1), ER membrane | diglyceride (1-18:1, 2-16:1) + CDP-choline → H+ + CMP + phosphatidylcholine (1-18:1, 2-16:1) | endoplasmic reticulum membrane | 2.7.8.1, 2.7.8.2 | CPT1 | -
1-acyl-sn-glycerol-3-phosphate acyltransferase (1-18:1, 2-18:1), ER membrane | oleoyl-CoA + 1-acyl-sn-glycerol 3-phosphate (18:1) → CoA + phosphatidate (1-18:1, 2-18:1) | endoplasmic reticulum membrane | 2.3.1.23, 2.3.1.51 | SLC1 or ALE1 | -
PA phosphatase (1-18:1, 2-18:1), ER membrane | H2O + phosphatidate (1-18:1, 2-18:1) → phosphate + diglyceride (1-18:1, 2-18:1) | endoplasmic reticulum membrane | 3.1.3.4 | PAH1 | -
DAG kinase (1-18:1, 2-18:1), ER membrane | diglyceride (1-18:1, 2-18:1) + CTP → H+ + phosphatidate (1-18:1, 2-18:1) + CDP | endoplasmic reticulum membrane | 2.7.1.174 | DGK1 | -
CDP-diacylglycerol synthase (1-18:1, 2-18:1), ER membrane | H+ + phosphatidate (1-18:1, 2-18:1) + CTP ⇌ diphosphate + CDP-diacylglycerol (1-18:1, 2-18:1) | endoplasmic reticulum membrane | 2.7.7.41 | CDS1 | -
PS synthase (1-18:1, 2-18:1), ER membrane | CDP-diacylglycerol (1-18:1, 2-18:1) + L-serine → H+ + CMP + phosphatidyl-L-serine (1-18:1, 2-18:1) | endoplasmic reticulum membrane | 2.7.8.8 | CHO1 | -
ethanolaminephosphotransferase (1-18:1, 2-18:1), ER membrane | diglyceride (1-18:1, 2-18:1) + CDP-ethanolamine → H+ + CMP + phosphatidylethanolamine (1-18:1, 2-18:1) | endoplasmic reticulum membrane | 2.7.8.1, 2.7.8.2 | CPT1 | -
PE methyltransferase (1-18:1, 2-18:1), ER membrane | S-adenosyl-L-methionine + phosphatidylethanolamine (1-18:1, 2-18:1) → H+ + S-adenosyl-L-homocysteine + phosphatidyl-N-methylethanolamine (1-18:1, 2-18:1) | endoplasmic reticulum membrane | 2.1.1.17, 2.1.1.71 | CHO2 or OPI3 | -
phosphatidyl-N-methylethanolamine methyltransferase (1-18:1, 2-18:1), ER membrane | S-adenosyl-L-methionine + phosphatidyl-N-methylethanolamine (1-18:1, 2-18:1) → H+ + S-adenosyl-L-homocysteine + phosphatidyl-N,N-dimethylethanolamine (1-18:1, 2-18:1) | endoplasmic reticulum membrane | 2.1.1.17, 2.1.1.71 | OPI3 | -
phosphatidyl-N,N-dimethylethanolamine methyltransferase (1-18:1, 2-18:1), ER membrane | S-adenosyl-L-methionine + phosphatidyl-N,N-dimethylethanolamine (1-18:1, 2-18:1) → H+ + S-adenosyl-L-homocysteine + phosphatidylcholine (1-18:1, 2-18:1) | endoplasmic reticulum membrane | 2.1.1.17, 2.1.1.71 | OPI3 | -
cholinephosphotransferase (1-18:1, 2-18:1), ER membrane | diglyceride (1-18:1, 2-18:1) + CDP-choline → H+ + CMP + phosphatidylcholine (1-18:1, 2-18:1) | endoplasmic reticulum membrane | 2.7.8.1, 2.7.8.2 | CPT1 | -
dihydroxyacetone phosphate acyltransferase (16:1), ER membrane | palmitoleoyl-CoA(4-) + dihydroxyacetone phosphate → CoA + acylglycerone phosphate (16:1) | endoplasmic reticulum membrane | 2.3.1.15, 2.3.1.42 | SCT1 | -
dihydroxyacetone phosphate acyltransferase (18:1), ER membrane | oleoyl-CoA + dihydroxyacetone phosphate → CoA + acylglycerone phosphate (18:1) | endoplasmic reticulum membrane | 2.3.1.15, 2.3.1.42 | SCT1 | -
glycerol-3-phosphate acyltransferase (16:0), lipid particle | glycerol 3-phosphate + palmitoyl-CoA → CoA + 1-acyl-sn-glycerol 3-phosphate (16:0) | lipid particle | 2.3.1.15, 2.3.1.42 | SCT1 | -
1-acyl-sn-glycerol-3-phosphate acyltransferase (1-16:0, 2-18:1), lipid particle | oleoyl-CoA + 1-acyl-sn-glycerol 3-phosphate (16:0) → CoA + phosphatidate (1-16:0, 2-18:1) | lipid particle | 2.3.1.51, 3.1.1.3 | SLC1 or TGL4 | -
glycerol-3-phosphate acyltransferase (16:1), lipid particle | glycerol 3-phosphate + palmitoleoyl-CoA(4-) → CoA + 1-acyl-sn-glycerol 3-phosphate (16:1) | lipid particle | 2.3.1.15, 2.3.1.42 | SCT1 | -
1-acyl-sn-glycerol-3-phosphate acyltransferase (1-16:1, 2-18:1), lipid particle | oleoyl-CoA + 1-acyl-sn-glycerol 3-phosphate (16:1) → CoA + phosphatidate (1-16:1, 2-18:1) | lipid particle | 2.3.1.51, 3.1.1.3 | SLC1 or TGL4 | -
glycerol-3-phosphate acyltransferase (18:0), lipid particle | glycerol 3-phosphate + stearoyl-CoA → CoA + 1-acyl-sn-glycerol 3-phosphate (18:0) | lipid particle | 2.3.1.15, 2.3.1.42 | SCT1 | -
1-acyl-sn-glycerol-3-phosphate acyltransferase (1-18:0, 2-18:1), lipid particle | oleoyl-CoA + 1-acyl-sn-glycerol 3-phosphate (18:0) → CoA + phosphatidate (1-18:0, 2-18:1) | lipid particle | 2.3.1.51, 3.1.1.3 | SLC1 or TGL4 | -
glycerol-3-phosphate acyltransferase (18:1), lipid particle | glycerol 3-phosphate + oleoyl-CoA → CoA + 1-acyl-sn-glycerol 3-phosphate (18:1) | lipid particle | 2.3.1.15, 2.3.1.42 | SCT1 | -
1-acyl-sn-glycerol-3-phosphate acyltransferase (1-18:1, 2-18:1), lipid particle | oleoyl-CoA + 1-acyl-sn-glycerol 3-phosphate (18:1) → CoA + phosphatidate (1-18:1, 2-18:1) | lipid particle | 2.3.1.51, 3.1.1.3 | SLC1 or TGL4 | -
dihydroxyacetone phosphate acyltransferase (16:0), lipid particle | dihydroxyacetone phosphate + palmitoyl-CoA → CoA + acylglycerone phosphate (16:0) | lipid particle | 2.3.1.15, 2.3.1.42 | SCT1 | -
dihydroxyacetone phosphate acyltransferase (16:1), lipid particle | dihydroxyacetone phosphate + palmitoleoyl-CoA(4-) → CoA + acylglycerone phosphate (16:1) | lipid particle | 2.3.1.15, 2.3.1.42 | SCT1 | -
dihydroxyacetone phosphate acyltransferase (18:0), lipid particle | dihydroxyacetone phosphate + stearoyl-CoA → CoA + acylglycerone phosphate (18:0) | lipid particle | 2.3.1.15, 2.3.1.42 | SCT1 | -
dihydroxyacetone phosphate acyltransferase (18:1), lipid particle | dihydroxyacetone phosphate + oleoyl-CoA → CoA + acylglycerone phosphate (18:1) | lipid particle | 2.3.1.15, 2.3.1.42 | SCT1 | -
CDP-diacylglycerol synthase (1-16:0, 2-16:1), mitochondrial membrane | phosphatidate (1-16:0, 2-16:1) + CTP + H+ ⇌ diphosphate + CDP-diacylglycerol (1-16:0, 2-16:1) | mitochondrial membrane | 2.7.7.41 | CDS1 | -
CDP-diacylglycerol synthase (1-16:1, 2-16:1), mitochondrial membrane | CTP + H+ + phosphatidate (1-16:1, 2-16:1) ⇌ diphosphate + CDP-diacylglycerol (1-16:1, 2-16:1) | mitochondrial membrane | 2.7.7.41 | CDS1 | -
CDP-diacylglycerol synthase (1-18:0, 2-16:1), mitochondrial membrane | CTP + H+ + phosphatidate (1-18:0, 2-16:1) ⇌ diphosphate + CDP-diacylglycerol (1-18:0, 2-16:1) | mitochondrial membrane | 2.7.7.41 | CDS1 | -
CDP-diacylglycerol synthase (1-18:1, 2-16:1), mitochondrial membrane | CTP + H+ + phosphatidate (1-18:1, 2-16:1) ⇌ diphosphate + CDP-diacylglycerol (1-18:1, 2-16:1) | mitochondrial membrane | 2.7.7.41 | CDS1 | -
CDP-diacylglycerol synthase (1-16:0, 2-18:1), mitochondrial membrane | CTP + H+ + phosphatidate (1-16:0, 2-18:1) ⇌ diphosphate + CDP-diacylglycerol (1-16:0, 2-18:1) | mitochondrial membrane | 2.7.7.41 | CDS1 | -
CDP-diacylglycerol synthase (1-16:1, 2-18:1), mitochondrial membrane | CTP + H+ + phosphatidate (1-16:1, 2-18:1) ⇌ diphosphate + CDP-diacylglycerol (1-16:1, 2-18:1) | mitochondrial membrane | 2.7.7.41 | CDS1 | -
PS decarboxylase (1-16:0, 2-16:1), mitochondrial membrane | H+ + phosphatidyl-L-serine (1-16:0, 2-16:1) → CO2 + phosphatidylethanolamine (1-16:0, 2-16:1) | mitochondrial membrane | 4.1.1.65 | PSD1 | -
PS decarboxylase (1-16:1, 2-16:1), mitochondrial membrane | H+ + phosphatidyl-L-serine (1-16:1, 2-16:1) → CO2 + phosphatidylethanolamine (1-16:1, 2-16:1) | mitochondrial membrane | 4.1.1.65 | PSD1 | -
PS decarboxylase (1-18:0, 2-16:1), mitochondrial membrane | H+ + phosphatidyl-L-serine (1-18:0, 2-16:1) → CO2 + phosphatidylethanolamine (1-18:0, 2-16:1) | mitochondrial membrane | 4.1.1.65 | PSD1 | -
PS decarboxylase (1-18:1, 2-16:1), mitochondrial membrane | H+ + phosphatidyl-L-serine (1-18:1, 2-16:1) → CO2 + phosphatidylethanolamine (1-18:1, 2-16:1) | mitochondrial membrane | 4.1.1.65 | PSD1 | -
PS decarboxylase (1-16:0, 2-18:1), mitochondrial membrane | H+ + phosphatidyl-L-serine (1-16:0, 2-18:1) → CO2 + phosphatidylethanolamine (1-16:0, 2-18:1) | mitochondrial membrane | 4.1.1.65 | PSD1 | -
PS decarboxylase (1-16:1, 2-18:1), mitochondrial membrane | H+ + phosphatidyl-L-serine (1-16:1, 2-18:1) → CO2 + phosphatidylethanolamine (1-16:1, 2-18:1) | mitochondrial membrane | 4.1.1.65 | PSD1 | -
PS decarboxylase (1-18:0, 2-18:1), mitochondrial membrane | H+ + phosphatidyl-L-serine (1-18:0, 2-18:1) → CO2 + phosphatidylethanolamine (1-18:0, 2-18:1) | mitochondrial membrane | 4.1.1.65 | PSD1 | -
PS decarboxylase (1-18:1, 2-18:1), mitochondrial membrane | H+ + phosphatidyl-L-serine (1-18:1, 2-18:1) → CO2 + phosphatidylethanolamine (1-18:1, 2-18:1) | mitochondrial membrane | 4.1.1.65 | PSD1 | -
PS decarboxylase (1-16:0, 2-16:1), Golgi membrane | phosphatidyl-L-serine (1-16:0, 2-16:1) + H+ → CO2 + phosphatidylethanolamine (1-16:0, 2-16:1) | Golgi membrane | 4.1.1.65 | PSD2 | -
PS decarboxylase (1-16:1, 2-16:1), Golgi membrane | H+ + phosphatidyl-L-serine (1-16:1, 2-16:1) → CO2 + phosphatidylethanolamine (1-16:1, 2-16:1) | Golgi membrane | 4.1.1.65 | PSD2 | -
PS decarboxylase (1-18:0, 2-16:1), Golgi membrane | H+ + phosphatidyl-L-serine (1-18:0, 2-16:1) → CO2 + phosphatidylethanolamine (1-18:0, 2-16:1) | Golgi membrane | 4.1.1.65 | PSD2 | -
PS decarboxylase (1-18:1, 2-16:1), Golgi membrane | H+ + phosphatidyl-L-serine (1-18:1, 2-16:1) → CO2 + phosphatidylethanolamine (1-18:1, 2-16:1) | Golgi membrane | 4.1.1.65 | PSD2 | -
PS decarboxylase (1-16:0, 2-18:1), Golgi membrane | H+ + phosphatidyl-L-serine (1-16:0, 2-18:1) → CO2 + phosphatidylethanolamine (1-16:0, 2-18:1) | Golgi membrane | 4.1.1.65 | PSD2 | -
PS decarboxylase (1-16:1, 2-18:1), Golgi membrane | H+ + phosphatidyl-L-serine (1-16:1, 2-18:1) → CO2 + phosphatidylethanolamine (1-16:1, 2-18:1) | Golgi membrane | 4.1.1.65 | PSD2 | -
PS decarboxylase (1-18:0, 2-18:1), Golgi membrane | H+ + phosphatidyl-L-serine (1-18:0, 2-18:1) → CO2 + phosphatidylethanolamine (1-18:0, 2-18:1) | Golgi membrane | 4.1.1.65 | PSD2 | -
PS decarboxylase (1-18:1, 2-18:1), Golgi membrane | H+ + phosphatidyl-L-serine (1-18:1, 2-18:1) → CO2 + phosphatidylethanolamine (1-18:1, 2-18:1) | Golgi membrane | 4.1.1.65 | PSD2 | -
PS decarboxylase (1-16:0, 2-16:1), vacuolar membrane | phosphatidyl-L-serine (1-16:0, 2-16:1) + H+ → CO2 + phosphatidylethanolamine (1-16:0, 2-16:1) | vacuolar membrane | 4.1.1.65 | PSD2 | -
PS decarboxylase (1-16:1, 2-16:1), vacuolar membrane | H+ + phosphatidyl-L-serine (1-16:1, 2-16:1) → CO2 + phosphatidylethanolamine (1-16:1, 2-16:1) | vacuolar membrane | 4.1.1.65 | PSD2 | -
PS decarboxylase (1-18:0, 2-16:1), vacuolar membrane | H+ + phosphatidyl-L-serine (1-18:0, 2-16:1) → CO2 + phosphatidylethanolamine (1-18:0, 2-16:1) | vacuolar membrane | 4.1.1.65 | PSD2 | -
PS decarboxylase (1-18:1, 2-16:1), vacuolar membrane | H+ + phosphatidyl-L-serine (1-18:1, 2-16:1) → CO2 + phosphatidylethanolamine (1-18:1, 2-16:1) | vacuolar membrane | 4.1.1.65 | PSD2 | -
PS decarboxylase (1-16:0, 2-18:1), vacuolar membrane | H+ + phosphatidyl-L-serine (1-16:0, 2-18:1) → CO2 + phosphatidylethanolamine (1-16:0, 2-18:1) | vacuolar membrane | 4.1.1.65 | PSD2 | -
PS decarboxylase (1-16:1, 2-18:1), vacuolar membrane | H+ + phosphatidyl-L-serine (1-16:1, 2-18:1) → CO2 + phosphatidylethanolamine (1-16:1, 2-18:1) | vacuolar membrane | 4.1.1.65 | PSD2 | -
PS decarboxylase (1-18:0, 2-18:1), vacuolar membrane | H+ + phosphatidyl-L-serine (1-18:0, 2-18:1) → CO2 + phosphatidylethanolamine (1-18:0, 2-18:1) | vacuolar membrane | 4.1.1.65 | PSD2 | -
PS decarboxylase (1-18:1, 2-18:1), vacuolar membrane | H+ + phosphatidyl-L-serine (1-18:1, 2-18:1) → CO2 + phosphatidylethanolamine (1-18:1, 2-18:1) | vacuolar membrane | 4.1.1.65 | PSD2 | -
PC phospholipase D (1-16:0, 2-16:1), cell envelope | phosphatidylcholine (1-16:0, 2-16:1) + H2O → choline + H+ + phosphatidate (1-16:0, 2-16:1) | cell envelope | 3.1.4.4 | SPO14 | -
PC phospholipase D (1-16:1, 2-16:1), cell envelope | H2O + phosphatidylcholine (1-16:1, 2-16:1) → choline + H+ + phosphatidate (1-16:1, 2-16:1) | cell envelope | 3.1.4.4 | SPO14 | -
PC phospholipase D (1-18:0, 2-16:1), cell envelope | H2O + phosphatidylcholine (1-18:0, 2-16:1) → choline + H+ + phosphatidate (1-18:0, 2-16:1) | cell envelope | 3.1.4.4 | SPO14 | -
PC phospholipase D (1-18:1, 2-16:1), cell envelope | H2O + phosphatidylcholine (1-18:1, 2-16:1) → choline + H+ + phosphatidate (1-18:1, 2-16:1) | cell envelope | 3.1.4.4 | SPO14 | -
PC phospholipase D (1-16:0, 2-18:1), cell envelope | H2O + phosphatidylcholine (1-16:0, 2-18:1) → choline + H+ + phosphatidate (1-16:0, 2-18:1) | cell envelope | 3.1.4.4 | SPO14 | -
PC phospholipase D (1-16:1, 2-18:1), cell envelope | H2O + phosphatidylcholine (1-16:1, 2-18:1) → choline + H+ + phosphatidate (1-16:1, 2-18:1) | cell envelope | 3.1.4.4 | SPO14 | -
PC phospholipase D (1-18:0, 2-18:1), cell envelope | H2O + phosphatidylcholine (1-18:0, 2-18:1) → choline + H+ + phosphatidate (1-18:0, 2-18:1) | cell envelope | 3.1.4.4 | SPO14 | -
PC phospholipase D (1-18:1, 2-18:1), cell envelope | H2O + phosphatidylcholine (1-18:1, 2-18:1) → choline + H+ + phosphatidate (1-18:1, 2-18:1) | cell envelope | 3.1.4.4 | SPO14 | -
DGPP phosphatase (1-16:0, 2-16:1), vacuolar membrane | H2O + 1,2-diacylglycerol 3-diphosphate (1-16:0, 2-16:1) → phosphatidate (1-16:0, 2-16:1) + phosphate + H+ | vacuolar membrane | 3.1.3.4, 3.1.3.81 | DPP1 | -
PA phosphatase (1-16:0, 2-16:1), vacuolar membrane | phosphatidate (1-16:0, 2-16:1) + H2O → phosphate + diglyceride (1-16:0, 2-16:1) | vacuolar membrane | 3.1.3.4, 3.1.3.81 | DPP1 | -
DGPP phosphatase (1-16:1, 2-16:1), vacuolar membrane | H2O + 1,2-diacylglycerol 3-diphosphate (1-16:1, 2-16:1) → phosphate + phosphatidate (1-16:1, 2-16:1) + H+ | vacuolar membrane | 3.1.3.4, 3.1.3.81 | DPP1 | -
PA phosphatase (1-16:1, 2-16:1), vacuolar membrane | H2O + phosphatidate (1-16:1, 2-16:1) → phosphate + diglyceride (1-16:1, 2-16:1) | vacuolar membrane | 3.1.3.4, 3.1.3.81 | DPP1 | -
DGPP phosphatase (1-18:0, 2-16:1), vacuolar membrane | H2O + 1,2-diacylglycerol 3-diphosphate (1-18:0, 2-16:1) → phosphate + phosphatidate (1-18:0, 2-16:1) + H+ | vacuolar membrane | 3.1.3.4, 3.1.3.81 | DPP1 | -
PA phosphatase (1-18:0, 2-16:1), vacuolar membrane | H2O + phosphatidate (1-18:0, 2-16:1) → phosphate + diglyceride (1-18:0, 2-16:1) | vacuolar membrane | 3.1.3.4, 3.1.3.81 | DPP1 | -
DGPP phosphatase (1-18:1, 2-16:1), vacuolar membrane | H2O + 1,2-diacylglycerol 3-diphosphate (1-18:1, 2-16:1) → phosphate + phosphatidate (1-18:1, 2-16:1) + H+ | vacuolar membrane | 3.1.3.4, 3.1.3.81 | DPP1 | -
PA phosphatase (1-18:1, 2-16:1), vacuolar membrane | H2O + phosphatidate (1-18:1, 2-16:1) → phosphate + diglyceride (1-18:1, 2-16:1) | vacuolar membrane | 3.1.3.4, 3.1.3.81 | DPP1 | -
DGPP phosphatase (1-16:0, 2-18:1), vacuolar membrane | H2O + 1,2-diacylglycerol 3-diphosphate (1-16:0, 2-18:1) → phosphate + phosphatidate (1-16:0, 2-18:1) + H+ | vacuolar membrane | 3.1.3.4, 3.1.3.81 | DPP1 | -
PA phosphatase (1-16:0, 2-18:1), vacuolar membrane | H2O + phosphatidate (1-16:0, 2-18:1) → phosphate + diglyceride (1-16:0, 2-18:1) | vacuolar membrane | 3.1.3.4, 3.1.3.81 | DPP1 | -
DGPP phosphatase (1-16:1, 2-18:1), vacuolar membrane | H2O + 1,2-diacylglycerol 3-diphosphate (1-16:1, 2-18:1) → phosphate + phosphatidate (1-16:1, 2-18:1) + H+ | vacuolar membrane | 3.1.3.4, 3.1.3.81 | DPP1 | -
PA phosphatase (1-16:1, 2-18:1), vacuolar membrane | H2O + phosphatidate (1-16:1, 2-18:1) → phosphate + diglyceride (1-16:1, 2-18:1) | vacuolar membrane | 3.1.3.4, 3.1.3.81 | DPP1 | -
DGPP phosphatase (1-18:0, 2-18:1), vacuolar membrane | H2O + 1,2-diacylglycerol 3-diphosphate (1-18:0, 2-18:1) → phosphate + phosphatidate (1-18:0, 2-18:1) + H+ | vacuolar membrane | 3.1.3.4, 3.1.3.81 | DPP1 | -
PA phosphatase (1-18:0, 2-18:1), vacuolar membrane | H2O + phosphatidate (1-18:0, 2-18:1) → phosphate + diglyceride (1-18:0, 2-18:1) | vacuolar membrane | 3.1.3.4, 3.1.3.81 | DPP1 | -
DGPP phosphatase (1-18:1, 2-18:1), vacuolar membrane | H2O + 1,2-diacylglycerol 3-diphosphate (1-18:1, 2-18:1) → phosphate + phosphatidate (1-18:1, 2-18:1) + H+ | vacuolar membrane | 3.1.3.4, 3.1.3.81 | DPP1 | -
PA phosphatase (1-18:1, 2-18:1), vacuolar membrane | H2O + phosphatidate (1-18:1, 2-18:1) → phosphate + diglyceride (1-18:1, 2-18:1) | vacuolar membrane | 3.1.3.4, 3.1.3.81 | DPP1 | -
lysoPA phosphatase (16:0), vacuolar membrane | H2O + 1-acyl-sn-glycerol 3-phosphate (16:0) → phosphate + 1-monoglyceride (16:0) | vacuolar membrane | 3.1.3.4, 3.1.3.81 | DPP1 | -
lysoPA phosphatase (16:1), vacuolar membrane | H2O + 1-acyl-sn-glycerol 3-phosphate (16:1) → phosphate + 1-monoglyceride (16:1) | vacuolar membrane | 3.1.3.4, 3.1.3.81 | DPP1 | -
lysoPA phosphatase (18:0), vacuolar membrane | H2O + 1-acyl-sn-glycerol 3-phosphate (18:0) → phosphate + 1-monoglyceride (18:0) | vacuolar membrane | 3.1.3.4, 3.1.3.81 | DPP1 | -
lysoPA phosphatase (18:1), vacuolar membrane | H2O + 1-acyl-sn-glycerol 3-phosphate (18:1) → phosphate + 1-monoglyceride (18:1) | vacuolar membrane | 3.1.3.4, 3.1.3.81 | DPP1 | -
TAG lipase (1-16:0, 2-16:1, 3-16:0), lipid particle | triglyceride (1-16:0, 2-16:1, 3-16:0) + H2O → H+ + palmitate + diglyceride (1-16:0, 2-16:1) | lipid particle | 3.1.1.-, 3.1.1.3 | LDH1 or TGL4 or TGL3 or ATG15 | -
TAG lipase (1-16:0, 2-16:1, 3-16:1), lipid particle | triglyceride (1-16:0, 2-16:1, 3-16:1) + H2O → H+ + palmitoleate + diglyceride (1-16:0, 2-16:1) | lipid particle | 3.1.1.-, 3.1.1.3 | LDH1 or TGL4 or TGL3 | -
TAG lipase (1-16:0, 2-16:1, 3-18:0), lipid particle | triglyceride (1-16:0, 2-16:1, 3-18:0) + H2O → H+ + stearate + diglyceride (1-16:0, 2-16:1) | lipid particle | 3.1.1.-, 3.1.1.3 | LDH1 or TGL4 or TGL3 | -
TAG lipase (1-16:0, 2-16:1, 3-18:1), lipid particle | triglyceride (1-16:0, 2-16:1, 3-18:1) + H2O → H+ + oleate + diglyceride (1-16:0, 2-16:1) | lipid particle | 3.1.1.-, 3.1.1.3 | LDH1 or TGL4 or TGL3 | -
TAG lipase (1-16:1, 2-16:1, 3-16:0), lipid particle | triglyceride (1-16:1, 2-16:1, 3-16:0) + H2O → H+ + palmitate + diglyceride (1-16:1, 2-16:1) | lipid particle | 3.1.1.-, 3.1.1.3 | LDH1 or TGL4 or TGL3 | -
TAG lipase (1-16:1, 2-16:1, 3-16:1), lipid particle | triglyceride (1-16:1, 2-16:1, 3-16:1) + H2O → H+ + palmitoleate + diglyceride (1-16:1, 2-16:1) | lipid particle | 3.1.1.-, 3.1.1.3 | LDH1 or TGL4 or TGL3 | -
TAG lipase (1-16:1, 2-16:1, 3-18:0), lipid particle | triglyceride (1-16:1, 2-16:1, 3-18:0) + H2O → H+ + stearate + diglyceride (1-16:1, 2-16:1) | lipid particle | 3.1.1.-, 3.1.1.3 | LDH1 or TGL4 or TGL3 | -
TAG lipase (1-16:1, 2-16:1, 3-18:1), lipid particle | triglyceride (1-16:1, 2-16:1, 3-18:1) + H2O → H+ + oleate + diglyceride (1-16:1, 2-16:1) | lipid particle | 3.1.1.-, 3.1.1.3 | LDH1 or TGL4 or TGL3 | -
TAG lipase (1-18:0, 2-16:1, 3-16:0), lipid particle | triglyceride (1-18:0, 2-16:1, 3-16:0) + H2O → H+ + palmitate + diglyceride (1-18:0, 2-16:1) | lipid particle | 3.1.1.-, 3.1.1.3 | LDH1 or TGL4 or TGL3 | -
TAG lipase (1-18:0, 2-16:1, 3-16:1), lipid particle | triglyceride (1-18:0, 2-16:1, 3-16:1) + H2O → H+ + palmitoleate + diglyceride (1-18:0, 2-16:1) | lipid particle | 3.1.1.-, 3.1.1.3 | LDH1 or TGL4 or TGL3 | -
TAG lipase (1-18:0, 2-16:1, 3-18:0), lipid particle | triglyceride (1-18:0, 2-16:1, 3-18:0) + H2O → H+ + stearate + diglyceride (1-18:0, 2-16:1) | lipid particle | 3.1.1.-, 3.1.1.3 | LDH1 or TGL4 or TGL3 | -
TAG lipase (1-18:0, 2-16:1, 3-18:1), lipid particle | triglyceride (1-18:0, 2-16:1, 3-18:1) + H2O → H+ + oleate + diglyceride (1-18:0, 2-16:1) | lipid particle | 3.1.1.-, 3.1.1.3 | LDH1 or TGL4 or TGL3 | -
TAG lipase (1-18:1, 2-16:1, 3-16:0), lipid particle | triglyceride (1-18:1, 2-16:1, 3-16:0) + H2O → H+ + palmitate + diglyceride (1-18:1, 2-16:1) | lipid particle | 3.1.1.-, 3.1.1.3 | LDH1 or TGL4 or TGL3 | -
TAG lipase (1-18:1, 2-16:1, 3-16:1), lipid particle | triglyceride (1-18:1, 2-16:1, 3-16:1) + H2O → H+ + palmitoleate + diglyceride (1-18:1, 2-16:1) | lipid particle | 3.1.1.-, 3.1.1.3 | LDH1 or TGL4 or TGL3 | -
TAG lipase (1-18:1, 2-16:1, 3-18:0), lipid particle | triglyceride (1-18:1, 2-16:1, 3-18:0) + H2O → H+ + stearate + diglyceride (1-18:1, 2-16:1) | lipid particle | 3.1.1.-, 3.1.1.3 | LDH1 or TGL4 or TGL3 | -
TAG lipase (1-18:1, 2-16:1, 3-18:1), lipid particle | triglyceride (1-18:1, 2-16:1, 3-18:1) + H2O → H+ + oleate + diglyceride (1-18:1, 2-16:1) | lipid particle | 3.1.1.-, 3.1.1.3 | LDH1 or TGL4 or TGL3 | -
TAG lipase (1-16:0, 2-18:1, 3-16:0), lipid particle | triglyceride (1-16:0, 2-18:1, 3-16:0) + H2O → H+ + palmitate + diglyceride (1-16:0, 2-18:1) | lipid particle | 3.1.1.-, 3.1.1.3 | LDH1 or TGL4 or TGL3 | -
TAG lipase (1-16:0, 2-18:1, 3-16:1), lipid particle | triglyceride (1-16:0, 2-18:1, 3-16:1) + H2O → H+ + palmitoleate + diglyceride (1-16:0, 2-18:1) | lipid particle | 3.1.1.-, 3.1.1.3 | LDH1 or TGL4 or TGL3 | -
TAG lipase (1-16:0, 2-18:1, 3-18:0), lipid particle | triglyceride (1-16:0, 2-18:1, 3-18:0) + H2O → H+ + stearate + diglyceride (1-16:0, 2-18:1) | lipid particle | 3.1.1.-, 3.1.1.3 | LDH1 or TGL4 or TGL3 | -
TAG lipase (1-16:0, 2-18:1, 3-18:1), lipid particle | triglyceride (1-16:0, 2-18:1, 3-18:1) + H2O → H+ + oleate + diglyceride (1-16:0, 2-18:1) | lipid particle | 3.1.1.-, 3.1.1.3 | LDH1 or TGL4 or TGL3 | -
TAG lipase (1-16:1, 2-18:1, 3-16:0), lipid particle | triglyceride (1-16:1, 2-18:1, 3-16:0) + H2O → H+ + palmitate + diglyceride (1-16:1, 2-18:1) | lipid particle | 3.1.1.-, 3.1.1.3 | LDH1 or TGL4 or TGL3 | -
TAG lipase (1-16:1, 2-18:1, 3-16:1), lipid particle | triglyceride (1-16:1, 2-18:1, 3-16:1) + H2O → H+ + palmitoleate + diglyceride (1-16:1, 2-18:1) | lipid particle | 3.1.1.-, 3.1.1.3 | LDH1 or TGL4 or TGL3 | -
TAG lipase (1-16:1, 2-18:1, 3-18:0), lipid particle | triglyceride (1-16:1, 2-18:1, 3-18:0) + H2O → H+ + stearate + diglyceride (1-16:1, 2-18:1) | lipid particle | 3.1.1.-, 3.1.1.3 | LDH1 or TGL4 or TGL3 | -
TAG lipase (1-16:1, 2-18:1, 3-18:1), lipid particle | triglyceride (1-16:1, 2-18:1, 3-18:1) + H2O → H+ + oleate + diglyceride (1-16:1, 2-18:1) | lipid particle | 3.1.1.-, 3.1.1.3 | LDH1 or TGL4 or TGL3 | -
TAG lipase (1-18:0, 2-18:1, 3-16:0), lipid particle | triglyceride (1-18:0, 2-18:1, 3-16:0) + H2O → H+ + palmitate + diglyceride (1-18:0, 2-18:1) | lipid particle | 3.1.1.-, 3.1.1.3 | LDH1 or TGL4 or TGL3 | -
TAG lipase (1-18:0, 2-18:1, 3-16:1), lipid particle | triglyceride (1-18:0, 2-18:1, 3-16:1) + H2O → H+ + palmitoleate + diglyceride (1-18:0, 2-18:1) | lipid particle | 3.1.1.-, 3.1.1.3 | LDH1 or TGL4 or TGL3 | -
TAG lipase (1-18:0, 2-18:1, 3-18:0), lipid particle | triglyceride (1-18:0, 2-18:1, 3-18:0) + H2O → H+ + stearate + diglyceride (1-18:0, 2-18:1) | lipid particle | 3.1.1.-, 3.1.1.3 | LDH1 or TGL4 or TGL3 | -
TAG lipase (1-18:0, 2-18:1, 3-18:1), lipid particle | triglyceride (1-18:0, 2-18:1, 3-18:1) + H2O → H+ + oleate + diglyceride (1-18:0, 2-18:1) | lipid particle | 3.1.1.-, 3.1.1.3 | LDH1 or TGL4 or TGL3 | -
TAG lipase (1-18:1, 2-18:1, 3-16:0), lipid particle | triglyceride (1-18:1, 2-18:1, 3-16:0) + H2O → H+ + palmitate + diglyceride (1-18:1, 2-18:1) | lipid particle | 3.1.1.-, 3.1.1.3 | LDH1 or TGL4 or TGL3 | -
TAG lipase (1-18:1, 2-18:1, 3-16:1), lipid particle | triglyceride (1-18:1, 2-18:1, 3-16:1) + H2O → H+ + palmitoleate + diglyceride (1-18:1, 2-18:1) | lipid particle | 3.1.1.-, 3.1.1.3 | LDH1 or TGL4 or TGL3 | -
TAG lipase (1-18:1, 2-18:1, 3-18:0), lipid particle | triglyceride (1-18:1, 2-18:1, 3-18:0) + H2O → H+ + stearate + diglyceride (1-18:1, 2-18:1) | lipid particle | 3.1.1.-, 3.1.1.3 | LDH1 or TGL4 or TGL3 | -
TAG lipase (1-18:1, 2-18:1, 3-18:1), lipid particle | triglyceride (1-18:1, 2-18:1, 3-18:1) + H2O → H+ + oleate + diglyceride (1-18:1, 2-18:1) | lipid particle | 3.1.1.-, 3.1.1.3 | LDH1 or TGL4 or TGL3 | -
PC phospholipase A2 (1-16:0, 2-16:1), lipid particle | H2O + phosphatidylcholine (1-16:0, 2-16:1) → H+ + palmitoleate + 1-acylglycerophosphocholine (16:0) | lipid particle | 3.1.1.3 | TGL4 | -
PC phospholipase A2 (1-16:1, 2-16:1), lipid particle | H2O + phosphatidylcholine (1-16:1, 2-16:1) → H+ + palmitoleate + 1-acylglycerophosphocholine (16:1) | lipid particle | 3.1.1.3 | TGL4 | -
PC phospholipase A2 (1-18:0, 2-16:1), lipid particle | H2O + phosphatidylcholine (1-18:0, 2-16:1) → H+ + palmitoleate + 1-acylglycerophosphocholine (18:0) | lipid particle | 3.1.1.3 | TGL4 | -
PC phospholipase A2 (1-18:1, 2-16:1), lipid particle | H2O + phosphatidylcholine (1-18:1, 2-16:1) → H+ + palmitoleate + 1-acylglycerophosphocholine (18:1) | lipid particle | 3.1.1.3 | TGL4 | -
PC phospholipase A2 (1-16:0, 2-18:1), lipid particle | H2O + phosphatidylcholine (1-16:0, 2-18:1) → H+ + oleate + 1-acylglycerophosphocholine (16:0) | lipid particle | 3.1.1.3 | TGL4 | -
PC phospholipase A2 (1-16:1, 2-18:1), lipid particle | H2O + phosphatidylcholine (1-16:1, 2-18:1) → H+ + oleate + 1-acylglycerophosphocholine (16:1) | lipid particle | 3.1.1.3 | TGL4 | -
PC phospholipase A2 (1-18:0, 2-18:1), lipid particle | H2O + phosphatidylcholine (1-18:0, 2-18:1) → H+ + oleate + 1-acylglycerophosphocholine (18:0) | lipid particle | 3.1.1.3 | TGL4 | -
PC phospholipase A2 (1-18:1, 2-18:1), lipid particle | H2O + phosphatidylcholine (1-18:1, 2-18:1) → H+ + oleate + 1-acylglycerophosphocholine (18:1) | lipid particle | 3.1.1.3 | TGL4 | -
PE phospholipase A2 (1-16:0, 2-16:1), lipid particle | H2O + phosphatidylethanolamine (1-16:0, 2-16:1) → H+ + palmitoleate + 1-acylglycerophosphoethanolamine (16:0) | lipid particle | 3.1.1.3 | TGL4 | -
PE phospholipase A2 (1-16:1, 2-16:1), lipid particle | H2O + phosphatidylethanolamine (1-16:1, 2-16:1) → H+ + palmitoleate + 1-acylglycerophosphoethanolamine (16:1) | lipid particle | 3.1.1.3 | TGL4 | -
PE phospholipase A2 (1-18:0, 2-16:1), lipid particle | H2O + phosphatidylethanolamine (1-18:0, 2-16:1) → H+ + palmitoleate + 1-acylglycerophosphoethanolamine (18:0) | lipid particle | 3.1.1.3 | TGL4 | -
PE phospholipase A2 (1-18:1, 2-16:1), lipid particle | H2O + phosphatidylethanolamine (1-18:1, 2-16:1) → H+ + palmitoleate + 1-acylglycerophosphoethanolamine (18:1) | lipid particle | 3.1.1.3 | TGL4 | -
PE phospholipase A2 (1-16:0, 2-18:1), lipid particle | H2O + phosphatidylethanolamine (1-16:0, 2-18:1) → H+ + oleate + 1-acylglycerophosphoethanolamine (16:0) | lipid particle | 3.1.1.3 | TGL4 | -
PE phospholipase A2 (1-16:1, 2-18:1), lipid particle | H2O + phosphatidylethanolamine (1-16:1, 2-18:1) → H+ + oleate + 1-acylglycerophosphoethanolamine (16:1) | lipid particle | 3.1.1.3 | TGL4 | -
PE phospholipase A2 (1-18:0, 2-18:1), lipid particle | H2O + phosphatidylethanolamine (1-18:0, 2-18:1) → H+ + oleate + 1-acylglycerophosphoethanolamine (18:0) | lipid particle | 3.1.1.3 | TGL4 | -
PE phospholipase A2 (1-18:1, 2-18:1), lipid particle | H2O + phosphatidylethanolamine (1-18:1, 2-18:1) → H+ + oleate + 1-acylglycerophosphoethanolamine (18:1) | lipid particle | 3.1.1.3 | TGL4 | -
asparagine synthase (glutamine-hydrolysing) | ATP + H2O + L-aspartate + L-glutamine → AMP + diphosphate + H+ + L-asparagine + L-glutamate | cytoplasm | 6.3.5.4 | ASN1 or Aspergillus_nidulans@Seq_5635 or Aspergillus_nidulans@Seq_6735 or Metschnikowia_mauinuiana@Seq_4845 or Pachysolen_tannophilus@Seq_2673 or Spathaspora_passalidarum@Seq_4148 or yHMPu5000034952_Citeromyces_siamensis@Seq_10835 | -
L-asparaginase | H2O + L-asparagine → ammonium + L-aspartate | cytoplasm | 3.5.1.1 | ASP1 | -
aspartate kinase | ATP + L-aspartate → 4-phospho-L-aspartate + ADP | cytoplasm | 2.7.2.4 | HOM3 | -
aspartate-semialdehyde dehydrogenase | 4-phospho-L-aspartate + H+ + NADPH → L-aspartate 4-semialdehyde + NADP(+) + phosphate | cytoplasm | 1.2.1.11 | HOM2 | -
homoserine dehydrogenase (NADH) | H+ + L-aspartate 4-semialdehyde + NADH → L-homoserine + NAD | cytoplasm | 1.1.1.3 | HOM6 | -
homoserine kinase | ATP + L-homoserine → ADP + H+ + O-phospho-L-homoserine | cytoplasm | 2.7.1.39 | THR1 | -
threonine synthase | H2O + O-phospho-L-homoserine → L-threonine + phosphate | cytoplasm | 4.2.3.1 | THR4 | -
L-threonine deaminase | L-threonine → 2-oxobutanoate + ammonium | cytoplasm | 4.3.1.17, 4.3.1.19 | CHA1 | -
threonine aldolase | L-threonine → acetaldehyde + L-glycine | cytoplasm | 4.1.2.48 | GLY1 | -
homoserine dehydrogenase (NADP) | H+ + L-aspartate 4-semialdehyde + NADPH → L-homoserine + NADP(+) | cytoplasm | 1.1.1.3 | HOM6 | -
glycerol-3-phosphate dehydrogenase (fad) | FAD + glycerol 3-phosphate → dihydroxyacetone phosphate + FADH2 | mitochondrion | 1.1.5.3 | GUT2 | -
glycerol-3-phosphate dehydrogenase (NAD) | dihydroxyacetone phosphate + H+ + NADH → glycerol 3-phosphate + NAD | mitochondrion | 1.1.1.8 | GPD2 | -